Prupe.1G585200 targets
Prunus persica, PlantRegMap

Method: promoter scan with the factor's binding motif, no further support

Genes with the motif in their promoter (140):
Prupe.1G025100, Prupe.1G101700, Prupe.1G126000, Prupe.1G158800, Prupe.1G166600, Prupe.1G177700, Prupe.1G201700, Prupe.1G234400, Prupe.1G234900, Prupe.1G274600, Prupe.1G282500, Prupe.1G298700, Prupe.1G312900, Prupe.1G347000, Prupe.1G363200, Prupe.1G370700, Prupe.1G370800, Prupe.1G376600, Prupe.1G389200, Prupe.1G392600, Prupe.1G405200, Prupe.1G431300, Prupe.1G439400, Prupe.1G456300, Prupe.1G516500,
Prupe.1G523500, Prupe.1G549900, Prupe.1G570900, Prupe.2G002300, Prupe.2G010800, Prupe.2G041200, Prupe.2G083600, Prupe.2G114100, Prupe.2G116700, Prupe.2G125300, Prupe.2G129400, Prupe.2G139100, Prupe.2G201300, Prupe.2G207600, Prupe.2G238700, Prupe.2G245900, Prupe.2G290100, Prupe.2G299100, Prupe.2G302800, Prupe.2G303500, Prupe.2G315500, Prupe.2G318900, Prupe.2G322400, Prupe.3G018600, Prupe.3G034800,
Prupe.3G080100, Prupe.3G086100, Prupe.3G091000, Prupe.3G098900, Prupe.3G106900, Prupe.3G115900, Prupe.3G183300, Prupe.3G247300, Prupe.3G295400, Prupe.3G299200, Prupe.4G030300, Prupe.4G031100, Prupe.4G043100, Prupe.4G085300, Prupe.4G126600, Prupe.4G134400, Prupe.4G135200, Prupe.4G145200, Prupe.4G146000, Prupe.4G146100, Prupe.4G206000, Prupe.4G210000, Prupe.4G236000, Prupe.4G249000, Prupe.4G250100,
Prupe.4G260500, Prupe.5G015500, Prupe.5G017300, Prupe.5G018600, Prupe.5G027200, Prupe.5G035900, Prupe.5G039300, Prupe.5G056200, Prupe.5G073100, Prupe.5G076300, Prupe.5G084500, Prupe.5G095000, Prupe.5G119200, Prupe.5G140600, Prupe.5G149500, Prupe.5G166600, Prupe.5G226000, Prupe.5G227600, Prupe.5G229400, Prupe.6G001900, Prupe.6G042100, Prupe.6G075100, Prupe.6G095700, Prupe.6G142600, Prupe.6G219000,
Prupe.6G235100, Prupe.6G247400, Prupe.6G276500, Prupe.6G278800, Prupe.6G323400, Prupe.6G328800, Prupe.6G350700, Prupe.7G004500, Prupe.7G006100, Prupe.7G016800, Prupe.7G019600, Prupe.7G026300, Prupe.7G046600, Prupe.7G060600, Prupe.7G090600, Prupe.7G134800, Prupe.7G149400, Prupe.7G163000, Prupe.7G190300, Prupe.7G203400, Prupe.7G215700, Prupe.7G223600, Prupe.7G234400, Prupe.7G237100, Prupe.8G009700,
Prupe.8G023500, Prupe.8G035100, Prupe.8G092200, Prupe.8G133200, Prupe.8G173700, Prupe.8G177400, Prupe.8G196800, Prupe.8G196900, Prupe.8G197000, Prupe.8G206800, Prupe.8G228800, Prupe.8G251100, Prupe.8G263000, Prupe.8G263800, Prupe.8G266200
